Path2Models BMID000000142002: D-Glutamine and D-glutamate metabolism
Organism: Staphylococcus carnosus (strain TM300)
6 reactions and 8 genes.
The model assigns no subsystems; reactions are grouped by the KEGG pathway of their KEGG reaction, so a group may be only a fragment of its pathway. Arrows are two-way because the pipeline did not curate directions.

1. UDP-N-acetylmuramoyl-L-alanine:D-glutamate ligase(ADP-forming) (MNXR5205_i), EC 6.3.2.9
   H(+) + ADP + phosphate + UDP-N-acetylmuramoyl-L-alanyl-D-glutamate(4-) <-> UDP-N-acetylmuramoyl-L-alaninate(3-) + ATP + D-glutamate  (intracellular)
   Genes: Sca_0796
   KEGG R02783

2. glutamate racemase (MNXR31606_i), EC 5.1.1.3
   L-glutamate <-> D-glutamate  (intracellular)
   Genes: Sca_0770
   KEGG R00260

3. UDP-N-acetylmuramate:L-alanine ligase (ADP-forming) (MNXR55986_i), EC 6.3.2.8
   H(+) + UDP-N-acetylmuramoyl-L-alaninate(3-) + ADP + phosphate <-> ATP + L-alanine zwitterion + UDP-N-acetyl-alpha-D-muramate  (intracellular)
   Genes: Sca_1347
   KEGG R03193

4. L-Glutamine amidohydrolase (MNXR32746_i), EC 1.4.1.13, 1.4.7.1, 3.5.1.2, 3.5.1.38, 4.3.3.6, 6.3.5.4, 6.3.5.5
   H2O + L-glutamine zwitterion <-> NH4(+) + L-glutamate  (intracellular)
   Genes: Sca_0957 or Sca_2364
   KEGG R00256

5. L-glutamate:NAD+ oxidoreductase (deaminating) (MNXR32818_i), EC 1.4.1.2, 1.4.1.3, 1.4.1.4
   H2O + NAD(+) + L-glutamate <-> H(+) + NADH(2-) + NH4(+) + 2-oxoglutarate  (intracellular)
   Genes: Sca_0566 or Sca_0105 or Sca_0106
   KEGG R00243

6. L-Glutamate:NADP+ oxidoreductase (deaminating) (MNXR33333_i), EC 1.4.1.13, 1.4.1.2, 1.4.1.3, 1.4.1.4
   H2O + NADP(+) + L-glutamate <-> H(+) + NH4(+) + 2-oxoglutarate + NADPH  (intracellular)
   Genes: Sca_0105 or Sca_0106 or Sca_0566
   KEGG R00248

Genes: Sca_0566, Sca_0105, Sca_0106, Sca_1347, Sca_0796, Sca_0770, Sca_0957, Sca_2364